AGORA2 Streptococcus massiliensis DSM 18628: Tetrahydrobiopterin metabolism
Organism: Streptococcus massiliensis DSM 18628
3 reactions and 2 genes.

- 6,7-dihydrobiopterin + H+ + NADH → NAD+ + 5,6,7,8-tetrahydrobiopterin in the cytosol. 6, 7-Dihydropteridine Reductase (EC 1.5.1.34), encoded by A3I3_RS0101355.
- GTP + H2O → 7,8-dihydroneopterin 3-triphosphate(4-) + Formate + H+ in the cytosol. GTP Cyclohydrolase I (EC 3.5.4.16), encoded by A3I3_RS0103655.
- 6,7-dihydrobiopterin + H+ + NADPH → NADP+ + 5,6,7,8-tetrahydrobiopterin in the cytosol. NADPH:6, 7-Dihydropteridine Oxidoreductase Ec:1.5.1.34, encoded by A3I3_RS0101355.

Genes: A3I3_RS0101355, A3I3_RS0103655